L-methionine biosynthesis via de novo pathway in Neoluteolibacter luteus

Class: Amino-acid biosynthesis. Proteins placed by automatic annotation (unreviewed entries).

Sub-pathway: L-homoserine from L-aspartate
Step 1 of 3: aspartate kinase (EC 2.7.2.4). Genes: HHL09_13490 (A0A858RIT7)
  L-aspartate + ATP = 4-phospho-L-aspartate + ADP [RHEA:23776]
Step 2 of 3: aspartate-semialdehyde dehydrogenase (EC 1.2.1.11). Genes: asd (HHL09_14970, A0A858RJJ7)
  L-aspartate 4-semialdehyde + phosphate + NADP(+) = 4-phospho-L-aspartate + NADPH + H(+) [RHEA:24284]
Step 3 of 3: homoserine dehydrogenase (EC 1.1.1.3). Genes: HHL09_09135 (A0A858RHF5)
  L-homoserine + NADP(+) = L-aspartate 4-semialdehyde + NADPH + H(+) [RHEA:15761]

Sub-pathway: L-methionine from L-homocysteine (MetE route)
Step 1 of 1: 5-methyltetrahydropteroyltriglutamate--homocysteine S-methyltransferase (EC 2.1.1.14). Genes: metE (HHL09_24745, A0A858RQE9)
  5-methyltetrahydropteroyltri-L-glutamate + L-homocysteine = tetrahydropteroyltri-L-glutamate + L-methionine [RHEA:21196]

Sub-pathway: O-acetyl-L-homoserine from L-homoserine
Step 1 of 1: homoserine O-acetyltransferase (EC 2.3.1.31). Genes: metXA (HHL09_19295, A0A858RTC8)
  L-homoserine + acetyl-CoA = O-acetyl-L-homoserine + CoA [RHEA:13701]
